Murein Recycling in Pricia antarctica DSM 23421
Subsystem of EMBL GEMs Pricia antarctica DSM 23421, a genome-scale metabolic model of Pricia antarctica DSM 23421. It holds 30 reactions and 15 genes.
The model file names no subsystems; reactions are grouped by the subsystem or pathway that their identifiers have in BiGG, VMH, KEGG or MetaCyc, so a group may be only a fragment of its pathway.

reaction | equation | compartment | EC | gene rule | PMID
ALAALAD: D-alanine-D-alanine dipeptidase | D-Alanyl-D-alanine + H2O → 2 D-Alanine | cytosol | 3.4.13.22 | WP_091869819.1 | -
ALAGLUE: L-alanyl-gamma-glutamate epimerase | L-alanine-D-glutamate ⇌ L-alanine-L-glutamate | cytosol | 5.1.1.20 | WP_091869248.1 | -
LALGP: L-alanyl-gamma-L-glutamate peptidase | L-alanine-L-glutamate + H2O → L-Alanine + L-Glutamate | cytosol | 3.4.13.18 | WP_091869144.1 | -
MDDEP4pp: Murein D,D-endopeptidase (murein4px4px4p) (periplasm) | H2O + Three disacharide linked murein units (tetrapeptide crosslinked tetrapeptide (A2pm->D-ala) & tetrapeptide corsslinked tetrapeptide (A2pm->D-ala)) (middle of chain) → Three disacharide linked murein units (tetrapeptide crosslinked tetrapeptide (A2pm->D-ala), one uncrosslinked tetrapaptide) (middle of chain) | periplasm | - | - | -
MLTGY4pp: Murein lytic transglycosylase (murein4px4p4p) (periplasm) | Three disacharide linked murein units (tetrapeptide crosslinked tetrapeptide (A2pm->D-ala), one uncrosslinked tetrapaptide) (middle of chain) → N-Acetyl-D-glucosamine(anhydrous)N-Acetylmuramyl-tetrapeptide + Two disacharide linked murein units, tetrapeptide corsslinked tetrapeptide (A2pm->D-ala) (middle of chain) | periplasm | - | WP_091865637.1 or WP_091865684.1 | -
AGM4PApp: N-Acetyl-D-glucosamine(anhydrous)N-Acetylmuramyl-tetrapeptide amidase (periplasm) | N-Acetyl-D-glucosamine(anhydrous)N-Acetylmuramyl-tetrapeptide + H2O → L-alanine-D-glutamate-meso-2,6-diaminoheptanedioate-D-alanine + N-Acetyl-D-glucosamine(anhydrous)N-Acetylmuramic acid | periplasm | - | WP_091870346.1 | -
4PEPTabcpp: Tetrapeptide (LalaDgluMdapDala) transport via ABC system (periplasm) | ATP [cytosol] + H2O [cytosol] + L-alanine-D-glutamate-meso-2,6-diaminoheptanedioate-D-alanine [periplasm] → L-alanine-D-glutamate-meso-2,6-diaminoheptanedioate-D-alanine [cytosol] + ADP [cytosol] + H+ [cytosol] + Phosphate [cytosol] | several | - | - | -
UM4PL: UDP-N-acetylmuramate:L-alanyl-gamma-D-glutamyl-meso-diaminopimelate-D-alanine ligase | L-alanine-D-glutamate-meso-2,6-diaminoheptanedioate-D-alanine + ATP + UDP-N-acetylmuramate → ADP + H+ + Phosphate + UDP-N-acetylmuramoyl-L-alanyl-D-gamma-glutamyl-meso-2,6-diaminopimelate-D-alanine | cytosol | - | WP_091866965.1 | -
UM4PCP: UDP-N-acetylmuramoyl-L-alanyl-D-gamma-glutamyl-meso-2,6-diaminopimelate-D-alanine L,D-carboxypeptidase | H2O + UDP-N-acetylmuramoyl-L-alanyl-D-gamma-glutamyl-meso-2,6-diaminopimelate-D-alanine → D-Alanine + UDP-N-acetylmuramoyl-L-alanyl-D-gamma-glutamyl-meso-2,6-diaminopimelate | cytosol | - | - | -
AGMt2pp: GlcNAc-anhMurNAc transport in via proton symport (periplasm) | N-Acetyl-D-glucosamine(anhydrous)N-Acetylmuramic acid [periplasm] + H+ [periplasm] → N-Acetyl-D-glucosamine(anhydrous)N-Acetylmuramic acid [cytosol] + H+ [cytosol] | several | - | WP_091870263.1 | -
AGMH: N-Acetyl-D-glucosamine(anhydrous)N-Acetylmuramyl beta -1,4-N-acetylglucosaminidase | N-Acetyl-D-glucosamine(anhydrous)N-Acetylmuramic acid + H2O → N-Acetyl-D-glucosamine + 1,6-anhydrous-N-Acetylmuramate | cytosol | - | WP_091870361.1 | -
ACGAMK: N-acetylglucosamine kinase | N-Acetyl-D-glucosamine + ATP → N-Acetyl-D-glucosamine 6-phosphate + ADP + H+ | cytosol | 2.7.1.59 | - | -
ANHMK: 1,6-anhydrous-N-Acetylmuramate kinase | 1,6-anhydrous-N-Acetylmuramate + ATP + H2O → N-acetylmuramate 6-phosphate + ADP + H+ | cytosol | - | WP_091870255.1 | -
AGM4Pt2pp: GlcNAc-anhMurNAc tetrapeptide transport in via proton symport (periplasm) | N-Acetyl-D-glucosamine(anhydrous)N-Acetylmuramyl-tetrapeptide [periplasm] + H+ [periplasm] → N-Acetyl-D-glucosamine(anhydrous)N-Acetylmuramyl-tetrapeptide [cytosol] + H+ [cytosol] | several | - | WP_091870263.1 | -
AGM4PA: N-Acetyl-D-glucosamine(anhydrous)N-Acetylmuramyl-tetrapeptide amidase | N-Acetyl-D-glucosamine(anhydrous)N-Acetylmuramyl-tetrapeptide + H2O → L-alanine-D-glutamate-meso-2,6-diaminoheptanedioate-D-alanine + N-Acetyl-D-glucosamine(anhydrous)N-Acetylmuramic acid | cytosol | - | WP_091870346.1 | -
AGM4PH: N-Acetyl-D-glucosamine(anhydrous)N-Acetylmuramyl-tetrapeptide beta -1,4-N-acetylglucosaminidase | N-Acetyl-D-glucosamine(anhydrous)N-Acetylmuramyl-tetrapeptide + H2O → N-Acetyl-D-glucosamine + 1,6-anhydrous-N-Acetylmuramyl-tetrapeptide | cytosol | - | WP_091870361.1 | -
AM4PA: Anhydrous-N-Acetylmuramyl-tetrapeptide amidase | 1,6-anhydrous-N-Acetylmuramyl-tetrapeptide + H2O → L-alanine-D-glutamate-meso-2,6-diaminoheptanedioate-D-alanine + 1,6-anhydrous-N-Acetylmuramate | cytosol | - | WP_091870346.1 | -
MDDEP1pp: Murein D,D-endopeptidase (murein4px4p) (periplasm) | H2O + Two disacharide linked murein units, tetrapeptide corsslinked tetrapeptide (A2pm->D-ala) (middle of chain) → Two linked disacharide tetrapeptide murein units (uncrosslinked, middle of chain) | periplasm | - | - | -
MLTGY1pp: Murein lytic transglycosylase (murein4p4p) (periplasm) | Two linked disacharide tetrapeptide murein units (uncrosslinked, middle of chain) → 2 N-Acetyl-D-glucosamine(anhydrous)N-Acetylmuramyl-tetrapeptide | periplasm | - | WP_091865637.1 or WP_091865684.1 | -
MLDEP1pp: Murein L,D-endopeptidase (murein3px3p) (periplasm) | H2O + Two disacharide linked murein units, tripeptide crosslinked tripeptide (A2pm->A2pm) (middle of chain) → Two linked disacharide tripeptide murein units (uncrosslinked, middle of chain) | periplasm | - | WP_091865267.1 or WP_091866447.1 or WP_091866612.1 or WP_091867037.1 or WP_091873997.1 | -
MLTGY3pp: Murein lytic transglycosylase (murein3p3p) (periplasm) | Two linked disacharide tripeptide murein units (uncrosslinked, middle of chain) → 2 N-Acetyl-D-glucosamine(anhydrous)N-Acetylmuramyl-tripeptide | periplasm | - | WP_091865637.1 or WP_091865684.1 | -
AGM3PApp: N-Acetyl-D-glucosamine(anhydrous)N-Acetylmuramyl-tripeptide amidase (periplasm) | N-Acetyl-D-glucosamine(anhydrous)N-Acetylmuramyl-tripeptide + H2O → L-alanine-D-glutamate-meso-2,6-diaminoheptanedioate + N-Acetyl-D-glucosamine(anhydrous)N-Acetylmuramic acid | periplasm | - | WP_091870346.1 | -
3PEPTabcpp: Tripeptide (LalaDgluMdap) transport via ABC system (periplasm) | ATP [cytosol] + H2O [cytosol] + L-alanine-D-glutamate-meso-2,6-diaminoheptanedioate [periplasm] → L-alanine-D-glutamate-meso-2,6-diaminoheptanedioate [cytosol] + ADP [cytosol] + H+ [cytosol] + Phosphate [cytosol] | several | - | - | -
UM3PL: UDP-N-acetylmuramate:L-alanyl-gamma-D-glutamyl-meso-diaminopimelate ligase | L-alanine-D-glutamate-meso-2,6-diaminoheptanedioate + ATP + UDP-N-acetylmuramate → ADP + H+ + Phosphate + UDP-N-acetylmuramoyl-L-alanyl-D-gamma-glutamyl-meso-2,6-diaminopimelate | cytosol | - | WP_091866965.1 | -
AGM3Pt2pp: GlcNAc-anhMurNAc tripeptide transport in via proton symport (periplasm) | N-Acetyl-D-glucosamine(anhydrous)N-Acetylmuramyl-tripeptide [periplasm] + H+ [periplasm] → N-Acetyl-D-glucosamine(anhydrous)N-Acetylmuramyl-tripeptide [cytosol] + H+ [cytosol] | several | - | WP_091870263.1 | -
AGM3PA: N-Acetyl-D-glucosamine(anhydrous)N-Acetylmuramyl-tripeptide amidase | N-Acetyl-D-glucosamine(anhydrous)N-Acetylmuramyl-tripeptide + H2O → L-alanine-D-glutamate-meso-2,6-diaminoheptanedioate + N-Acetyl-D-glucosamine(anhydrous)N-Acetylmuramic acid | cytosol | - | WP_091870346.1 | -
AGM3PH: N-Acetyl-D-glucosamine(anhydrous)N-Acetylmuramyl-tripeptide beta -1,4-N-acetylglucosaminidase | N-Acetyl-D-glucosamine(anhydrous)N-Acetylmuramyl-tripeptide + H2O → N-Acetyl-D-glucosamine + 1,6-anhydrous-N-Acetylmuramyl-tripeptide | cytosol | - | WP_091870361.1 | -
AM3PA: Anhydrous-N-Acetylmuramyl-tripeptide amidase | 1,6-anhydrous-N-Acetylmuramyl-tripeptide + H2O → L-alanine-D-glutamate-meso-2,6-diaminoheptanedioate + 1,6-anhydrous-N-Acetylmuramate | cytosol | - | WP_091870346.1 | -
MLDEP2pp: Murein L,D-endopeptidase (murein5px3p) (periplasm) | H2O + Two disacharide linked murein units, pentapeptide corsslinked tripeptide (A2pm->A2pm) (middle of chain) → Two linked disacharide pentapeptide and tripeptide murein units (uncrosslinked, middle of chain) | periplasm | - | WP_091865267.1 or WP_091866447.1 or WP_091866612.1 or WP_091867037.1 or WP_091873997.1 | -
MLTGY2pp: Murein lytic transglycosylase (murein4p3p) (periplasm) | Two linked disacharide tetrapeptide and tripeptide murein units (uncrosslinked, middle of chain) → N-Acetyl-D-glucosamine(anhydrous)N-Acetylmuramyl-tripeptide + N-Acetyl-D-glucosamine(anhydrous)N-Acetylmuramyl-tetrapeptide | periplasm | - | WP_091865637.1 or WP_091865684.1 | -